KBase model GCF_000813245.1: Glyoxylate and dicarboxylate metabolism
Organism: Thermofilum adornatum 1505
8 reactions and 9 genes.
The model file names no subsystems; reactions are grouped by the subsystem or pathway that their identifiers have in BiGG, VMH, KEGG or MetaCyc, so a group may be only a fragment of its pathway.

reaction | equation | compartment | EC | gene rule | PMID
rxn01280_c0: (R)-Glycerate:NAD+ oxidoreductase | NAD + Glycerate <-> NADH + H+ + Tartronate semialdehyde | cytosol | 1.1.1.60 | TCARB_RS06400 | -
rxn01015_c0: hydroxypyruvate aldose-ketose-isomerase | Hydroxypyruvate <-> Tartronate semialdehyde | cytosol | 5.3.1.22 | TCARB_RS00985 | -
rxn01281_c0: (R)-Glycerate:NADP+ oxidoreductase | NADP + Glycerate <-> NADPH + H+ + Tartronate semialdehyde | cytosol | 1.1.1.60 | TCARB_RS06400 | -
rxn00010_c0: glyoxylate carboxy-lyase (dimerizing; tartronate-semialdehyde-forming) | CO2 + Tartronate semialdehyde -> 2 Glyoxalate + H+ | cytosol | 4.1.1.47 | - | -
rxn00324_c0: Glycolate:NADP+ oxidoreductase | NADP + Glycolate <-> NADPH + Glyoxalate + H+ | cytosol | 1.1.1.26, 1.1.1.79 | TCARB_RS04955 and gyaR | -
rxn00512_c0: Glycolate:NAD+ oxidoreductase | NAD + Glycolate <-> NADH + Glyoxalate + H+ | cytosol | 1.1.1.26, 1.1.1.29, 1.1.99.14 | TCARB_RS04955 and gyaR | -
rxn00245_c0: (R,R)-tartrate hydro-lyase (oxaloacetate-forming) | Tartrate -> H2O + Oxaloacetate | cytosol | 4.2.1.32 | TCARB_RS04550 or ttdA | -
rxn00371_c0: Formate:NAD+ oxidoreductase | NAD + Formate -> NADH + CO2 | cytosol | 1.17.1.9, 1.2.1.2 | (TCARB_RS02915 and TCARB_RS03645) or TCARB_RS03710 | -

Genes: TCARB_RS06400, TCARB_RS04550, ttdA, TCARB_RS04955, gyaR, TCARB_RS00985, TCARB_RS02915, TCARB_RS03645, TCARB_RS03710